Porphyrin metabolism - Agromyces protaetiae
KEGG pathway agf00860
Organism: Agromyces protaetiae (Prokaryotes > Bacteria > Actinomycetota > Agromyces)
Genes are placed on KEGG's reference pathway by orthology. The organism may not use every step.
Only part of this genome's gene assignments is listed here.
Class: Metabolism > Metabolism of cofactors and vitamins

Porphyrins are a group of chemical compounds with the backbone ring structure consisting of four linked pyrrole units. Metal complexes of porphyrins, as well as those of corrinoids with the one-carbon shorter ring structure, play important biological roles. They include iron-containing heme, magnesium-containing chlorophyll, nickel-containing coenzyme F430 and cobalt-containing cobamide (such as vitamin B12 coenzyme) as shown in this map.

## Heme biosynthesis, plants and bacteria, glutamate => heme (module M00121, partly present)
(1) L-Glutamate => L-Glutamyl-tRNA(Glu). tRNA(Glu) + L-Glutamate + ATP <=> L-Glutamyl-tRNA(Glu) + Diphosphate + AMP (R05578, EC 6.1.1.17). Catalysed by glutamyl-tRNA synthetase: ET445_10495.
(2) L-Glutamyl-tRNA(Glu) => (S)-4-Amino-5-oxopentanoate. Reaction R04109.
(3) (S)-4-Amino-5-oxopentanoate => 5-Aminolevulinate. 5-Aminolevulinate <=> (S)-4-Amino-5-oxopentanoate (R02272, EC 5.4.3.8). Catalysed by glutamate-1-semialdehyde 2,1-aminomutase: hemL (ET445_02985).
(4) 5-Aminolevulinate => Porphobilinogen. 2 5-Aminolevulinate <=> Porphobilinogen + 2 H2O (R00036, EC 4.2.1.24). Catalysed by porphobilinogen synthase: hemB (ET445_02990).
(5) Porphobilinogen => Hydroxymethylbilane. Reaction R00084.
(6) Hydroxymethylbilane => Uroporphyrinogen III. Hydroxymethylbilane <=> Uroporphyrinogen III + H2O (R03165, EC 4.2.1.75). Catalysed by uroporphyrinogen-III synthase: ET445_02995.
(7) Uroporphyrinogen III => Coproporphyrinogen III. Reaction R03197.
(8) Coproporphyrinogen III => Protoporphyrinogen IX. Reaction R03220 or R06895.
(9) Protoporphyrinogen IX => Protoporphyrin. Protoporphyrinogen IX + 3 Oxygen <=> Protoporphyrin + 3 Hydrogen peroxide (R03222, EC 1.3.3.4). Catalysed by protoporphyrinogen/coproporphyrinogen III oxidase: ET445_03035.
(10) Protoporphyrin => Heme. Protoporphyrin + Fe2+ <=> Heme + 2 H+ (R00310, EC 4.98.1.1). Catalysed by protoporphyrin/coproporphyrin ferrochelatase: ET445_03005.

## Heme biosynthesis, bacteria, glutamyl-tRNA => coproporphyrin III => heme (module M00926, partly present)
(1) L-Glutamyl-tRNA(Glu) => (S)-4-Amino-5-oxopentanoate. Reaction R04109.
(2) (S)-4-Amino-5-oxopentanoate => 5-Aminolevulinate. Reaction R02272 (hemL), as in step 3 of module M00121.
(3) 5-Aminolevulinate => Porphobilinogen. Reaction R00036 (hemB), as in step 4 of module M00121.
(4) Porphobilinogen => Hydroxymethylbilane. Reaction R00084.
(5) Hydroxymethylbilane => Uroporphyrinogen III. Reaction R03165 (ET445_02995), as in step 6 of module M00121.
(6) Uroporphyrinogen III => Coproporphyrinogen III. Reaction R03197.
(7) Coproporphyrinogen III => Coproporphyrin III. Coproporphyrinogen III + 3 Oxygen <=> Coproporphyrin III + 3 Hydrogen peroxide (R04178, EC 1.3.3.15). Catalysed by protoporphyrinogen/coproporphyrinogen III oxidase: ET445_03035.
(8) Coproporphyrin III => Fe-coproporphyrin III. Fe-coproporphyrin III + 2 H+ <=> Coproporphyrin III + Fe2+ (R11329, EC 4.99.1.9). Catalysed by protoporphyrin/coproporphyrin ferrochelatase: ET445_03005.
(9) Fe-coproporphyrin III => Heme. Reaction R11522.

## Further reactions
  Heme => Heme O. Heme + H2O + trans,trans-Farnesyl diphosphate <=> Heme O + Diphosphate (R07411, EC 2.5.1.141). Catalysed by heme o synthase: ET445_12035.
  Heme O => Heme A. Heme O + H2O + 2 Acceptor <=> Heme A + 2 Reduced acceptor (R07412, EC 1.17.99.9). Catalysed by heme a synthase: ET445_12040.
  Heme => Biliverdin + Fe2+. Heme + 6 Reduced ferredoxin + 3 Oxygen + 6 H+ <=> Biliverdin + Fe2+ + CO + 6 Oxidized ferredoxin + 3 H2O (R11579, EC 1.14.15.20). Catalysed by heme oxygenase (biliverdin-producing, ferredoxin): ET445_10140.
